C5-Branched dibasic acid metabolism - Thermus scotoductus
KEGG pathway tsc00660
Organism: Thermus scotoductus (Prokaryotes > Bacteria > Deinococcota > Thermus)
Derived from the reference map by orthology, which does not show that the pathway is active here.
Class: Metabolism > Carbohydrate metabolism

Isoleucine biosynthesis, pyruvate => 2-oxobutanoate (module M00535, partly present)
1) Pyruvate => (R)-2-Methylmalate. Reaction R07399. No gene is listed for this step.
2) (R)-2-Methylmalate <=> 2-Methylmaleate. (R)-2-Methylmalate <=> 2-Methylmaleate + H2O (R03896, EC 4.2.1.35). Catalysed by 3-isopropylmalate/(R)-2-methylmalate dehydratase large subunit: leuC (TSC_c07650); 3-isopropylmalate/(R)-2-methylmalate dehydratase small subunit: leuD (TSC_c07630).
3) 2-Methylmaleate <=> D-erythro-3-Methylmalate. 2-Methylmaleate + H2O <=> D-erythro-3-Methylmalate (R03898, EC 4.2.1.35). Catalysed by 3-isopropylmalate/(R)-2-methylmalate dehydratase large subunit: leuC; 3-isopropylmalate/(R)-2-methylmalate dehydratase small subunit: leuD.
4) D-erythro-3-Methylmalate <=> 2-Oxobutanoate. 2-Oxobutanoate + CO2 + NADH + H+ <=> D-erythro-3-Methylmalate + NAD+ (R00994, EC 1.1.1.85). Catalysed by 3-isopropylmalate dehydrogenase: leuB (TSC_c07620).

Further reactions
Pyruvate => Parapyruvate. Parapyruvate <=> 2 Pyruvate (R00008, EC 4.1.3.17). Catalysed by 4-hydroxy-4-methyl-2-oxoglutarate aldolase: TSC_c11430.
Pyruvate => (S)-2-Acetolactate. (S)-2-Acetolactate + CO2 <=> 2 Pyruvate (R00226, EC 2.2.1.6). Catalysed by acetolactate synthase I/II/III large subunit: ilvB (TSC_c08390); acetolactate synthase I/III small subunit: ilvN (TSC_c08400).
Itaconate <=> Itaconyl-CoA. ATP + Itaconate + CoA <=> ADP + Orthophosphate + Itaconyl-CoA (R02404, EC 6.2.1.5). Catalysed by succinyl-CoA synthetase alpha subunit: sucD (TSC_c08050); succinyl-CoA synthetase beta subunit: TSC_c08060.
